Pathway: Arginine biosynthesis - Terrisporobacter mayombei
KEGG pathway tmy00220
Organism: Terrisporobacter mayombei (Prokaryotes > Bacteria > Clostridia > Terrisporobacter)
Projected from a reference pathway through KEGG orthologs, so not all of it need apply to this organism.
Class: Metabolism > Amino acid metabolism

## Ornithine-ammonia cycle (module M00978, partly present)
(1) Ammonia => L-Glutamine. ATP + L-Glutamate + Ammonia <=> ADP + Orthophosphate + L-Glutamine (R00253, EC 6.3.1.2). Catalysed by glutamine synthetase: glnA (TEMA_16520), TEMA_17300.
(2) L-Glutamine => Carbamoyl phosphate. 2 ATP + L-Glutamine + HCO3- + H2O <=> 2 ADP + Orthophosphate + L-Glutamate + Carbamoyl phosphate (R00575, EC 6.3.5.5). Catalysed by carbamoyl-phosphate synthase large subunit: carB (TEMA_28550); carbamoyl-phosphate synthase small subunit: carA (TEMA_28560).
(3) Carbamoyl phosphate => L-Citrulline. Reaction R01398. No gene is listed for this step.
(4) L-Citrulline => N-(L-Arginino)succinate. ATP + L-Citrulline + L-Aspartate <=> AMP + Diphosphate + N-(L-Arginino)succinate (R01954, EC 6.3.4.5). Catalysed by argininosuccinate synthase: argG (TEMA_10620).
(5) N-(L-Arginino)succinate => L-Arginine. N-(L-Arginino)succinate <=> Fumarate + L-Arginine (R01086, EC 4.3.2.1). Catalysed by argininosuccinate lyase: argH (TEMA_22180).
(6) L-Arginine => CO2 + Ammonia. Reaction R13308. No gene is listed for this step.

## Further reactions
  L-Arginine => L-Ornithine + Urea. L-Arginine + H2O <=> L-Ornithine + Urea (R00551, EC 3.5.3.1). Catalysed by arginase: arg (TEMA_14540).
  L-Glutamate <=> Ammonia. L-Glutamate + NADP+ + H2O <=> 2-Oxoglutarate + Ammonia + NADPH + H+ (R00248, EC 1.4.1.4). Catalysed by glutamate dehydrogenase (NADP+): gdh (TEMA_27470).
  L-Glutamine => Ammonia. L-Glutamine + H2O <=> L-Glutamate + Ammonia (R00256, EC 3.5.1.2, 6.3.5.5). Catalysed by glutaminase: glsA2 (TEMA_26520); carbamoyl-phosphate synthase large subunit: carB; carbamoyl-phosphate synthase small subunit: carA.
  2-Oxoglutarate => L-Glutamate. L-Aspartate + 2-Oxoglutarate <=> Oxaloacetate + L-Glutamate (R00355, EC 2.6.1.1). Catalysed by aspartate aminotransferase: TEMA_00650, TEMA_17340, TEMA_28250.
